Glycine, serine and threonine metabolism in Agathobaculum butyriciproducens (metagenomic species pangenome msp_0769)
Subsystem of Gut microbiome atlas model msp_0769, a genome-scale metabolic model of Agathobaculum butyriciproducens (metagenomic species pangenome msp_0769). It holds 15 reactions.
The model file names no subsystems; reactions are grouped by the subsystem or pathway that their identifiers have in BiGG, VMH, KEGG or MetaCyc, so a group may be only a fragment of its pathway.

reaction | equation | compartment | EC | gene rule | PMID
rxn00337: ATP:L-aspartate 4-phosphotransferase | ATP + L-Aspartate + H+ <-> ADP + 4-Phospho-L-aspartate | cytosol | 2.7.2.4 | - | -
rxn01643: L-Aspartate-4-semialdehyde:NADP+ oxidoreductase (phosphorylating) | NADP + Phosphate + L-Aspartate4-semialdehyde <-> NADPH + 4-Phospho-L-aspartate | cytosol | 1.2.1.11 | - | -
rxn00742: L-Cystathionine Lysteine-lyase (deaminating) | H2O + Cystathionine <-> NH3 + L-Cysteine + 2-Oxobutyrate | cytosol | 4.4.1.1 | - | -
rxn01011: D-Glycerate:NADP+ 2-oxidoreductase | NADH + H+ + Hydroxypyruvate -> NAD + Glycerate | cytosol | 1.1.1.26, 1.1.1.29, 1.1.1.81 | - | -
rxn01013: D-Glycerate:NADP+ 2-oxidoreductase | NADPH + H+ + Hydroxypyruvate -> NADP + Glycerate | cytosol | 1.1.1.79, 1.1.1.81 | - | -
rxn01300: ATP:L-homoserine O-phosphotransferase | ATP + L-Homoserine -> ADP + O-Phospho-L-homoserine | cytosol | 2.7.1.39 | - | -
rxn01069: O-Phospho-L-homoserine phospho-lyase (adding water) | H2O + O-Phospho-L-homoserine -> Phosphate + H+ + L-Threonine | cytosol | 4.2.3.1, 4.2.99.2 | - | -
rxn00737: L-threonine ammonia-lyase | L-Threonine -> NH3 + 2-Oxobutyrate | cytosol | 4.3.1.19 | - | -
rxn02914: 3-Phosphoserine:2-oxoglutarate aminotransferase | 2-Oxoglutarate + phosphoserine <-> L-Glutamate + 3-Phosphonooxypyruvate | cytosol | 2.6.1.52 | - | -
rxn01101: 3-Phospho-D-glycerate:NAD+ 2-oxidoreductase | NADH + H+ + 3-Phosphonooxypyruvate -> NAD + 3-Phosphoglycerate | cytosol | 1.1.1.95 | - | -
rxn04142: L-Allothreonine acetaldehyde-lyase | L-Allothreonine -> Glycine + Acetaldehyde | cytosol | 4.1.2.5 | - | -
rxn00541: L-Threonine acetaldehyde-lyase | Glycine + Acetaldehyde -> L-Threonine | cytosol | 4.1.2.5 | - | -
rxn00692: 5,10-Methylenetetrahydrofolate:glycine hydroxymethyltransferase | H2O + Glycine + 5-10-Methylenetetrahydrofolate <-> L-Serine + Tetrahydrofolate | cytosol | 2.1.2.1 | - | -
rxn00165: L-serine ammonia-lyase | L-Serine -> NH3 + Pyruvate | cytosol | 4.2.1.13, 4.3.1.15, 4.3.1.17, 4.3.1.19 | - | -
rxn01964: L-Serine hydro-lyase (adding indoleglycerol-phosphate) | L-Serine + Indoleglycerol phosphate -> H2O + L-Tryptophan + Glyceraldehyde3-phosphate | cytosol | 4.2.1.20 | - | -